Glycerol degradation via glycerol kinase pathway in Heterobasidion irregulare TC 32-1

Class: Polyol metabolism. Proteins placed by automatic annotation (unreviewed entries).

Other members. Genes: HETIRDRAFT_459941 (W4JZ01)
